Organism: Vigna radiata
Source: PlantRegMap
Method: promoter scan with the factor's binding motif, no further support

Genes with the motif in their promoter (227):
Vradi02g01050, Vradi04g09550, Vradi0361s00030, Vradi04g11610, Vradi03g07020, Vradi06g05390, Vradi11g05350, Vradi04g05800, Vradi06g15160, Vradi10g01890, Vradi01g13830, Vradi11g05750, Vradi07g06860, Vradi10g00180, Vradi06g00050, Vradi07g23680, Vradi0051s00080, Vradi11g03210, Vradi04g10580, Vradi09g03390, Vradi05g21750, Vradi07g26190, Vradi07g16620, Vradi05g01250, Vradi11g10770,
Vradi11g11500, Vradi05g17530, Vradi10g09980, Vradi0198s00060, Vradi07g29670, Vradi04g05050, Vradi11g10550, Vradi01g13820, Vradi04g02720, Vradi10g07940, Vradi0262s00060, Vradi07g10180, Vradi08g01240, Vradi0048s00430, Vradi07g31150, Vradi0083s00620, Vradi04g10010, Vradi01g06730, Vradi07g26560, Vradi10g07180, Vradi07g09320, Vradi11g08140, Vradi07g24340, Vradi01g00760, Vradi11g02720,
Vradi0161s00400, Vradi04g10570, Vradi0239s00050, Vradi03g05980, Vradi05g21760, Vradi0259s00180, Vradi0359s00040, Vradi06g13330, Vradi0304s00060, Vradi0137s00140, Vradi04g01200, Vradi01g07550, Vradi02g08090, Vradi04g09310, Vradi0289s00030, Vradi06g07220, Vradi06g16290, Vradi03g02750, Vradi11g09850, Vradi0095s00020, Vradi01g10330, Vradi08g20760, Vradi1848s00010, Vradi04g04190, Vradi01g03240,
Vradi08g12220, Vradi04g04840, Vradi07g24230, Vradi0100s00600, Vradi10g07870, Vradi07g30830, Vradi02g03470, Vradi01g05720, Vradi11g08540, Vradi07g20790, Vradi05g06100, Vradi05g09580, Vradi05g22870, Vradi07g15130, Vradi07g23400, Vradi01g14510, Vradi10g01660, Vradi10g00430, Vradi08g14790, Vradi02g04330, Vradi06g01410, Vradi04g09340, Vradi0273s00180, Vradi08g09840, Vradi04g11180,
Vradi07g19700, Vradi06g15400, Vradi03g09710, Vradi08g12280, Vradi05g07820, Vradi08g15340, Vradi0154s00060, Vradi0007s01510, Vradi10g00750, Vradi05g04730, Vradi01g14670, Vradi07g29300, Vradi05g11380, Vradi05g06890, Vradi02g10970, Vradi01g10240, Vradi08g15550, Vradi10g11650, Vradi06g02720, Vradi08g20210, Vradi02g12450, Vradi08g05390, Vradi0146s00120, Vradi08g09860, Vradi06g10240,
Vradi05g02110, Vradi07g21000, Vradi0134s00570, Vradi10g10150, Vradi07g11430, Vradi10g10700, Vradi02g07520, Vradi02g13760, Vradi01g01590, Vradi0364s00100, Vradi0381s00070, Vradi07g13840, Vradi09g06040, Vradi03g04150, Vradi11g06810, Vradi08g01070, Vradi02g13330, Vradi07g13870, Vradi07g05430, Vradi05g08590, Vradi09g07160, Vradi05g11790, Vradi0475s00030, Vradi0434s00050, Vradi0436s00030,
Vradi06g02800, Vradi0214s00030, Vradi09g01000, Vradi04g09540, Vradi0083s00420, Vradi07g17470, Vradi07g27640, Vradi0246s00340, Vradi01g01570, Vradi02g05250, Vradi0083s00520, Vradi08g21290, Vradi07g13780, Vradi07g16070, Vradi03g01510, Vradi01g12180, Vradi0007s00980, Vradi01g12510, Vradi10g02740, Vradi10g07070, Vradi0212s00070, Vradi09g06880, Vradi11g08770, Vradi08g14070, Vradi05g23160,
Vradi10g03710, Vradi02g09920, Vradi09g04290, Vradi08g11630, Vradi07g29060, Vradi07g17970, Vradi10g12690, Vradi08g07310, Vradi07g06240, Vradi0086s00670, Vradi03g04420, Vradi11g01410, Vradi06g08160, Vradi0083s01200, Vradi05g14930, Vradi02g02940, Vradi05g02530, Vradi01g04750, Vradi07g27080, Vradi02g11490, Vradi11g13370, Vradi08g03670, Vradi0221s00090, Vradi0327s00070, Vradi01g12200,
Vradi06g08060, Vradi01g09370, Vradi03g02260, Vradi11g00270, Vradi07g29280, Vradi0179s00160, Vradi08g07840, Vradi07g25290, Vradi09g07620, Vradi04g00820, Vradi11g05300, Vradi07g22020, Vradi07g05420, Vradi07g21120, Vradi04g06990, Vradi02g09280, Vradi10g02840, Vradi03g03280, Vradi0007s00790, Vradi0051s00190, Vradi11g06230, Vradi04g07120, Vradi07g26330, Vradi07g20360, Vradi08g22000,
Vradi0399s00080, Vradi06g06390

Regulon: Vradi11g04520 targets
